# Phenylalanine, tyrosine and tryptophan biosynthesis - Fusobacterium mortiferum
KEGG pathway fmo00400
Organism: Fusobacterium mortiferum (Prokaryotes > Bacteria > Fusobacteriota > Fusobacterium)
Projected from a reference pathway through KEGG orthologs, so not all of it need apply to this organism.
Class: Metabolism > Amino acid metabolism

Shikimate pathway, phosphoenolpyruvate + erythrose-4P => chorismate (module M00022, partly present):
(1) Phosphoenolpyruvate + D-Erythrose 4-phosphate => 2-Dehydro-3-deoxy-D-arabino-heptonate 7-phosphate. Phosphoenolpyruvate + D-Erythrose 4-phosphate + H2O <=> 2-Dehydro-3-deoxy-D-arabino-heptonate 7-phosphate + Orthophosphate (R01826, EC 2.5.1.54). Catalysed by 3-deoxy-7-phosphoheptulonate synthase: aroF (C4N19_03655).
(2) 2-Dehydro-3-deoxy-D-arabino-heptonate 7-phosphate => 3-Dehydroquinate. Reaction R03083. No gene is listed for this step.
(3) 3-Dehydroquinate <=> 3-Dehydroshikimate. 3-Dehydroquinate <=> 3-Dehydroshikimate + H2O (R03084, EC 4.2.1.10). Catalysed by 3-dehydroquinate dehydratase II: aroQ (C4N19_11485).
(4) 3-Dehydroshikimate <=> Shikimate. Reaction R02413. No gene is listed for this step.
(5) Shikimate => Shikimate 3-phosphate. ATP + Shikimate <=> ADP + Shikimate 3-phosphate (R02412, EC 2.7.1.71). Catalysed by shikimate kinase: C4N19_08025.
(6) Shikimate 3-phosphate <=> 5-O-(1-Carboxyvinyl)-3-phosphoshikimate. Phosphoenolpyruvate + Shikimate 3-phosphate <=> Orthophosphate + 5-O-(1-Carboxyvinyl)-3-phosphoshikimate (R03460, EC 2.5.1.19). Catalysed by 3-phosphoshikimate 1-carboxyvinyltransferase: aroA (C4N19_04535).
(7) 5-O-(1-Carboxyvinyl)-3-phosphoshikimate => Chorismate. 5-O-(1-Carboxyvinyl)-3-phosphoshikimate <=> Chorismate + Orthophosphate (R01714, EC 4.2.3.5). Catalysed by chorismate synthase: C4N19_11495.

Phenylalanine biosynthesis, chorismate => phenylpyruvate => phenylalanine (module M00024, partly present):
(1) Chorismate <=> Prephenate (R01715, EC 5.4.99.5). Catalysed by chorismate mutase: C4N19_13260; chorismate mutase: C4N19_02660, C4N19_13375.
(2) Prephenate => Phenylpyruvate. Reaction R01373. No gene is listed for this step.
(3) Phenylpyruvate <=> L-Phenylalanine. L-Phenylalanine + 2-Oxoglutarate <=> Phenylpyruvate + L-Glutamate (R00694, EC 2.6.1.1, 2.6.1.57). Catalysed by aspartate aminotransferase: C4N19_10140; aromatic-amino-acid transaminase: C4N19_08360.

Further reactions:
  3-(4-Hydroxyphenyl)pyruvate <=> L-Tyrosine. L-Tyrosine + 2-Oxoglutarate <=> 3-(4-Hydroxyphenyl)pyruvate + L-Glutamate (R00734, EC 2.6.1.1, 2.6.1.57). Catalysed by aspartate aminotransferase: C4N19_10140; aromatic-amino-acid transaminase: C4N19_08360.
  Prephenate => L-Arogenate. Oxaloacetate + L-Arogenate <=> L-Aspartate + Prephenate (R01731, EC 2.6.1.57). Catalysed by aromatic-amino-acid transaminase: C4N19_08360.
